PpGpp biosynthesis in Neptuniibacter caesariensis

Class: Purine metabolism. Proteins placed by automatic annotation (unreviewed entries).

Sub-pathway: ppGpp from GDP
Step 1 of 1: guanosine-3',5'-bis(diphosphate) 3'-diphosphatase (EC 3.1.7.2). Genes: MED92_05019 (A0A7U8C454)
  guanosine 3',5'-bis(diphosphate) + H2O = GDP + diphosphate + H(+) [RHEA:14253]
